MapMan bin: Protein biosynthesis > ribosome biogenesis > rRNA biosynthesis > ITS2 rRNA removal
Species: Cucumis sativus L.
Database: MapMan bin assignment (PLAZA 5.0)
Identifier: 17.1.1.9
Parent bin: Protein biosynthesis > ribosome biogenesis > rRNA biosynthesis
Child terms with annotated genes: Protein biosynthesis > ribosome biogenesis > rRNA biosynthesis > ITS2 rRNA removal > pre-rRNA cleavage factor (LAS1) (1); Protein biosynthesis > ribosome biogenesis > rRNA biosynthesis > ITS2 rRNA removal > polynucleotide kinase (GRC3) (1); Protein biosynthesis > ribosome biogenesis > rRNA biosynthesis > ITS2 rRNA removal > rRNA processing factor (APUM24) (1)

Protein biosynthesis > ribosome biogenesis > rRNA biosynthesis > ITS2 rRNA removal > pre-rRNA cleavage factor (LAS1) (1):
- CsaV3_6G038870

Protein biosynthesis > ribosome biogenesis > rRNA biosynthesis > ITS2 rRNA removal > polynucleotide kinase (GRC3) (1):
CsaV3_1G008090

Protein biosynthesis > ribosome biogenesis > rRNA biosynthesis > ITS2 rRNA removal > rRNA processing factor (APUM24) (1):
- CsaV3_6G022660
